Organism: Chanos chanos. Proteins placed by automatic annotation (unreviewed entries).

Sub-pathway: pyridoxine 5'-phosphate from D-erythrose 4-phosphate
Step 3 of 5: phosphoserine transaminase (EC 2.6.1.52). Genes: psat1 (A0A6J2V8U0)
  O-phospho-L-serine + 2-oxoglutarate = 3-phosphooxypyruvate + L-glutamate [RHEA:14329]
Step 3 of 5: phosphoserine transaminase (EC 2.6.1.52). Genes: psat1 (A0A6J2V8R9)
  O-phospho-L-serine + 2-oxoglutarate = 3-phosphooxypyruvate + L-glutamate [RHEA:14329]
  4-(phosphooxy)-L-threonine + 2-oxoglutarate = (R)-3-hydroxy-2-oxo-4-phosphooxybutanoate + L-glutamate [RHEA:16573]

Pathway: pyridoxine 5'-phosphate biosynthesis (cofactor biosynthesis) in Chanos chanos.
